AGORA2 Paeniclostridium sordellii UMC1: Valine, leucine, and isoleucine metabolism
Organism: Paeniclostridium sordellii UMC1
17 reactions and 3 genes.
Reactions are grouped by the subsystem they have in other AGORA2 strains.

1. acyl-CoA dehydrogenase (Isobutiryl-CoA) (ACOADH2), EC 1.3.8.1
   2 isobutyryl-CoA(4-) + O2 → 2 2-Methylprop-2-enoyl-CoA + 2 H2O  (cytoplasm)
   Genes: Paeniclostridium_sordellii_UMC1__.RAST.CDS.3352

2. dihydroxy-acid dehydratase (2,3-dihydroxy-3-methylbutanoate) (DHAD1), EC 4.2.1.9
   (R)-2,3-Dihydroxy-3-methylbutanoate → 3-methyl-2-oxobutanoate + H2O  (cytoplasm)
   Genes: Paeniclostridium_sordellii_UMC1__.RAST.CDS.2447

3. Valine Transaminase (VALTA), EC 2.6.1.42, 2.6.1.6
   2-Oxoglutarate + L-valine ⇌ 3-methyl-2-oxobutanoate + L-glutamate  (cytoplasm)
   Genes: Paeniclostridium_sordellii_UMC1__.RAST.CDS.1907

4. Isoleucine Transaminase (ILETA), EC 2.6.1.42
   2-Oxoglutarate + L-isoleucine ⇌ 3-methyl-2-oxopentanoate + L-glutamate  (cytoplasm)
   Genes: Paeniclostridium_sordellii_UMC1__.RAST.CDS.1907

5. 2-oxoisovalerate dehydrogenase (acylating; 3-methyl-2-oxopentanoate) (OIVD3), EC 1.2.1.25
   3-methyl-2-oxopentanoate + CoA + NAD+ → 2-methylbutanoyl-CoA(4-) + CO2 + NADH  (cytoplasm)

6. (S)-2-methylbutanoyl-coa[c]:acceptor 2,3-oxidoreductase (2MECOAOX), EC 1.3.8.1, 1.3.8.7, 1.3.99.12
   2-methylbutanoyl-CoA(4-) + FAD ⇌ 2-methylcrotonoyl-CoA(4-) + FADH2  (cytoplasm)

7. (S)-2-methylbutanoyl-CoA:oxygen 2,3-oxidoreductase (ACOAD20), EC 1.3.8.1
   2 2-methylbutanoyl-CoA(4-) + O2 → 2 2-methylcrotonoyl-CoA(4-) + 2 H2O  (cytoplasm)
   Genes: Paeniclostridium_sordellii_UMC1__.RAST.CDS.3352

8. Leucine Transaminase (LEUTA), EC 2.6.1.42, 2.6.1.6, 2.6.1.67
   2-Oxoglutarate + L-leucine ⇌ 4-methyl-2-oxopentanoate + L-glutamate  (cytoplasm)
   Genes: Paeniclostridium_sordellii_UMC1__.RAST.CDS.1907

9. 2-oxoisovalerate dehydrogenase (acylating; 4-methyl-2-oxopentaoate) (OIVD1r), EC 1.2.1.25
   4-methyl-2-oxopentanoate + CoA + NAD+ ⇌ CO2 + Isovaleryl-CoA + NADH  (cytoplasm)

10. 3-Methylbutanoyl-CoA:(acceptor) 2,3-oxidoreductase (ACOAD8), EC 1.3.8.4
   FAD + Isovaleryl-CoA ⇌ 3-methylbut-2-enoyl-CoA(4-) + FADH2  (cytoplasm)

11. Methylcrotonyl-CoA carboxylase (MCCCr), EC 6.4.1.4
   3-methylbut-2-enoyl-CoA(4-) + ATP + Bicarbonate ⇌ trans-3-methylglutaconyl-CoA(5-) + ADP + H+ + phosphate  (cytoplasm)

12. (S)-3-Hydroxy-3-methylglutaryl-CoA hydro-lyase (MGCOAH), EC 4.2.1.18
   Hydroxymethylglutaryl-CoA ⇌ trans-3-methylglutaconyl-CoA(5-) + H2O  (cytoplasm)

13. Dihydroxy-acid dehydratase (2,3-dihydroxy-3-methylpentanoate) (DHAD2), EC 4.2.1.9
   (R)-2,3-Dihydroxy-3-methylpentanoate → 3-methyl-2-oxopentanoate + H2O  (cytoplasm)
   Genes: Paeniclostridium_sordellii_UMC1__.RAST.CDS.2447

14. Leucine oxidation by gut bacteria (LEUO)
   2 H2O + 3 L-leucine → CO2 + 2 Isocaproate + Isovalerate, 3-Methylbutanoate + 3 Ammonium  (cytoplasm)

15. 2-Methylacetyl-CoA thiolase (MACCOAT), EC 2.3.1.16
   2-methylacetoacetyl-CoA(4-) + CoA → Acetyl-CoA + Propanoyl-CoA  (cytoplasm)

16. 3-oxoacid CoA-transferase (Succinyl-CoA: acetoacetate) (OCOAT1r), EC 2.8.3.5
   Acetoacetate + Succinyl-CoA ⇌ Acetoacetyl-CoA + Succinate  (cytoplasm)

17. Valine oxidation by gut bacteria (VALO)
   4 H2O + 5 L-valine → CO2 + H+ + 6 Isobutyrate, 2-Methylpropanoate + 5 Ammonium  (cytoplasm)

Genes: Paeniclostridium_sordellii_UMC1__.RAST.CDS.3352, Paeniclostridium_sordellii_UMC1__.RAST.CDS.2447, Paeniclostridium_sordellii_UMC1__.RAST.CDS.1907